Pathway: Acarbose and validamycin biosynthesis - Thauera aromatica
KEGG pathway tak00525
Organism: Thauera aromatica (Prokaryotes > Bacteria > Betaproteobacteria > Thauera)
Derived from the reference map by orthology, which does not show that the pathway is active here.
Only part of this genome's gene assignments is listed here.
Class: Metabolism > Biosynthesis of other secondary metabolites

## Reactions
D-Glucose 1-phosphate => dTDP-glucose. dTTP + D-Glucose 1-phosphate <=> Diphosphate + dTDP-glucose (R02328, EC 2.7.7.24). Catalysed by glucose-1-phosphate thymidylyltransferase: Tharo_2362, Tharo_2573.
dTDP-glucose => dTDP-4-oxo-6-deoxy-D-glucose. dTDP-glucose <=> dTDP-4-oxo-6-deoxy-D-glucose + H2O (R06513, EC 4.2.1.46). Catalysed by dTDP-glucose 4,6-dehydratase: Tharo_2026.
